Pathway: Starch and sucrose metabolism - Cyclopterus lumpus (lumpfish)
KEGG pathway clum00500
Organism: Cyclopterus lumpus (lumpfish) (Eukaryotes > Animals > Fishes > other Teleostei)
Projected from a reference pathway through KEGG orthologs, so not all of it need apply to this organism.
Class: Metabolism > Carbohydrate metabolism

[Glycogen biosynthesis, glucose-1P => glycogen/starch (module M00854, complete in this genome)]
Step 1: D-Glucose 1-phosphate => UDP-glucose. UTP + D-Glucose 1-phosphate <=> Diphosphate + UDP-glucose (R00289, EC 2.7.7.9). Catalysed by UTP--glucose-1-phosphate uridylyltransferase: 117732822, ugp2b (117743763).
Step 2: UDP-glucose => Amylose. UDP-glucose + Amylose <=> UDP + Amylose (R00292, EC 2.4.1.11). Catalysed by glycogen synthase: gys2 (117726209), gys1 (117734505); glycogenin: gyg2 (117745238), 117749326, gyg1a (117751123).
Step 3: From the substrate of step 1: D-Glucose 1-phosphate => ADP-glucose. Reaction R00948. No gene is listed for this step.
Step 4: ADP-glucose => Amylose. Reaction R02421. No gene is listed for this step.
Step 5: Amylose <=> Starch (R02110, EC 2.4.1.18). Catalysed by 1,4-alpha-glucan branching enzyme: gbe1b (117741404).

[Glycogen degradation, glycogen => glucose-6P (module M00855, complete in this genome)]
Step 1: Starch => D-Glucose 1-phosphate. Starch + Orthophosphate <=> Amylose + D-Glucose 1-phosphate (R02111, EC 2.4.1.1). Catalysed by glycogen phosphorylase: pygma (117742594), 117747771, pygl (117751098); glycogen debranching enzyme: agla (117746939).
Step 2: D-Glucose 1-phosphate <=> D-Glucose 6-phosphate (R08639, EC 5.4.2.2). Catalysed by phosphoglucomutase: pgm1 (117729549), 117746617.

[Further reactions]
  D-Glucose => D-Glucose 6-phosphate. ATP + D-Glucose <=> ADP + D-Glucose 6-phosphate (R00299, EC 2.7.1.1, 2.7.1.2). Catalysed by hexokinase: 117732476, hk2 (117736067), 117743134, 117747706, 117747721; glucokinase: 117736413.
  D-Glucose 6-phosphate => D-Glucose. D-Glucose 6-phosphate + H2O <=> D-Glucose + Orthophosphate (R00303, EC 3.1.3.9). Catalysed by glucose-6-phosphatase: g6pc3 (117748521), g6pca.2 (117749127), g6pca.1 (117749128).
  alpha,alpha-Trehalose => D-Glucose. alpha,alpha-Trehalose + H2O <=> 2 D-Glucose (R00010, EC 3.2.1.28). Catalysed by alpha,alpha-trehalase: treh (117742005).
  D-Glucose 6-phosphate <=> D-Fructose 6-phosphate (R00771, EC 5.3.1.9). Catalysed by glucose-6-phosphate isomerase: gpib (117725607), gpia (117732545).
  Cellobiose => D-Glucose. Cellobiose + H2O <=> 2 D-Glucose (R00306, EC 3.2.1.21). Catalysed by beta-glucosidase: gba3 (117748025).
  Cellodextrin => Cellobiose + D-Glucose. Cellodextrin + (n-2) H2O <=> (n-2) D-Glucose + Cellobiose (R02887, EC 3.2.1.21). Catalysed by beta-glucosidase: gba3.
  Starch => D-Glucose. Starch + H2O <=> D-Glucose + Starch (R01790, EC 3.2.1.3). Catalysed by maltase-glucoamylase: si (117741804).
  Starch <=> Dextrin + Maltose (R02112, EC 3.2.1.1). Catalysed by alpha-amylase: amy2a (117746473).
  Maltose => D-Glucose. Maltose + H2O <=> 2 D-Glucose (R00028, EC 3.2.1.20). Catalysed by maltase-glucoamylase: si; lysosomal alpha-glucosidase: si:ch73-12o23.1 (117748776); neutral alpha-glucosidase C: ganc (117725367).
  Dextrin => D-Glucose. Dextrin + H2O <=> D-Glucose + Dextrin (R01791, EC 3.2.1.3). Catalysed by maltase-glucoamylase: si.
  Maltodextrin => Maltose. Maltodextrin + H2O <=> Maltose (R11262, EC 3.2.1.1). Catalysed by alpha-amylase: amy2a.
  UDP-glucose => D-Glucose 1-phosphate. UDP-glucose + H2O <=> UMP + D-Glucose 1-phosphate (R00287, EC 3.6.1.9). Catalysed by ectonucleotide pyrophosphatase/phosphodiesterase family member 1/3: enpp1 (117727377), 117739224.
  Sucrose => D-Glucose + D-Fructose. Sucrose + H2O <=> D-Fructose + D-Glucose (R00801, EC 3.2.1.20). Catalysed by maltase-glucoamylase: si; lysosomal alpha-glucosidase: si:ch73-12o23.1; neutral alpha-glucosidase C: ganc.
  D-Fructose => D-Fructose 6-phosphate. ATP + D-Fructose <=> ADP + D-Fructose 6-phosphate (R00760, EC 2.7.1.1). Catalysed by hexokinase: 117732476, hk2, 117743134, 117747706, 117747721.
  beta-D-Glucoside => D-Glucose. beta-D-Glucoside + H2O <=> D-Glucose + ROH (R03527, EC 3.2.1.21). Catalysed by beta-glucosidase: gba3.

[Other genes on the map]
  pgm2 (117735710): phosphoglucomutase-2 [K15779; EC 5.4.2.2, 5.4.2.7]

[Modules complete in this genome]
  Glycogen degradation, glycogen => glucose-6P (M00855)
  Glycogen biosynthesis, glucose-1P => glycogen/starch (M00854)
